IMP biosynthesis via salvage pathway in Acetivibrio clariflavus DSM 19732

Class: Purine metabolism. Proteins placed by automatic annotation (unreviewed entries).

Sub-pathway: IMP from hypoxanthine
Step 1 of 1: hypoxanthine phosphoribosyltransferase (EC 2.4.2.8). Genes: Clocl_0126 (G8M071)
  IMP + diphosphate = hypoxanthine + 5-phospho-alpha-D-ribose 1-diphosphate [RHEA:17973]
  GMP + diphosphate = guanine + 5-phospho-alpha-D-ribose 1-diphosphate [RHEA:25424]
